Purine nucleoside salvage in Chromobacterium violaceum

Class: Purine metabolism. Proteins placed by automatic annotation (unreviewed entries).

Member: purine-nucleoside phosphorylase (EC 2.4.2.1). Genes: CBW21_18485 (A0A202B4V0)
  a purine D-ribonucleoside + phosphate = a purine nucleobase + alpha-D-ribose 1-phosphate [RHEA:19805]
